Acetyl-CoA biosynthesis in Kitasatospora atroaurantiaca

Class: Metabolic intermediate biosynthesis. Proteins placed by automatic annotation (unreviewed entries).

Sub-pathway: acetyl-CoA from acetate
Step 1 of 2: acetate kinase (EC 2.7.2.1). Genes: ackA (FB465_4675, A0A561EVC5)
  acetate + ATP = acetyl phosphate + ADP [RHEA:11352]
Step 2 of 2: phosphate acetyltransferase (EC 2.3.1.8). Genes: FB465_4676 (A0A561EVC8)
  acetyl-CoA + phosphate = acetyl phosphate + CoA [RHEA:19521]
